# Lipopolysaccharide biosynthesis - Candidatus Ponderosibacter sp. Uisw_141_02
KEGG pathway pond00540
Organism: Candidatus Ponderosibacter sp. Uisw_141_02 (Prokaryotes > Bacteria > Alphaproteobacteria > Ponderosibacter)
The steps and any description are KEGG's general ones. This genome's genes are matched to them by orthology.
Only part of this genome's gene assignments is listed here.
Class: Metabolism > Glycan biosynthesis and metabolism

[KDO2-lipid A biosynthesis, Raetz pathway, LpxL-LpxM type (module M00060, partly present)]
(1) UDP-N-acetyl-alpha-D-glucosamine => UDP-3-O-(3-hydroxytetradecanoyl)-N-acetylglucosamine. (3R)-3-Hydroxytetradecanoyl-[acyl-carrier protein] + UDP-N-acetyl-alpha-D-glucosamine <=> Acyl-carrier protein + UDP-3-O-(3-hydroxytetradecanoyl)-N-acetylglucosamine (R04567, EC 2.3.1.129). Catalysed by UDP-N-acetylglucosamine acyltransferase: lpxA (ABXT40_05945).
(2) UDP-3-O-(3-hydroxytetradecanoyl)-N-acetylglucosamine => UDP-3-O-(3-hydroxytetradecanoyl)-D-glucosamine. UDP-3-O-(3-hydroxytetradecanoyl)-N-acetylglucosamine + H2O <=> UDP-3-O-(3-hydroxytetradecanoyl)-D-glucosamine + Acetate (R04587, EC 3.5.1.108). Catalysed by UDP-3-O-[3-hydroxymyristoyl] N-acetylglucosamine deacetylase: lpxC (ABXT40_02980).
(3) UDP-3-O-(3-hydroxytetradecanoyl)-D-glucosamine => UDP-2,3-bis(3-hydroxytetradecanoyl)glucosamine. UDP-3-O-(3-hydroxytetradecanoyl)-D-glucosamine + (3R)-3-Hydroxytetradecanoyl-[acyl-carrier protein] <=> UDP-2,3-bis(3-hydroxytetradecanoyl)glucosamine + Acyl-carrier protein (R04550, EC 2.3.1.191). Catalysed by UDP-3-O-[3-hydroxymyristoyl] glucosamine N-acyltransferase: lpxD (ABXT40_05955).
(4) UDP-2,3-bis(3-hydroxytetradecanoyl)glucosamine => Lipid X. Reaction R04549.
(5) UDP-2,3-bis(3-hydroxytetradecanoyl)glucosamine + Lipid X => Lipid A disaccharide. Reaction R04606.
(6) Lipid A disaccharide => 2,3,2'3'-Tetrakis(3-hydroxytetradecanoyl)-D-glucosaminyl-1,6-beta-D-glucosamine 1,4'-bisphosphate. ATP + Lipid A disaccharide <=> ADP + 2,3,2'3'-Tetrakis(3-hydroxytetradecanoyl)-D-glucosaminyl-1,6-beta-D-glucosamine 1,4'-bisphosphate (R04657, EC 2.7.1.130). Catalysed by tetraacyldisaccharide 4'-kinase: lpxK (ABXT40_02205).
(7) 2,3,2'3'-Tetrakis(3-hydroxytetradecanoyl)-D-glucosaminyl-1,6-beta-D-glucosamine 1,4'-bisphosphate => 3-Deoxy-D-manno-octulosonyl-lipid IV(A). Reaction R04658.
(8) 3-Deoxy-D-manno-octulosonyl-lipid IV(A) => KDO2-lipid IVA. Reaction R05074.
(9) KDO2-lipid IVA => Lauroyl-KDO2-lipid IV(A). Dodecanoyl-[acyl-carrier protein] + KDO2-lipid IVA <=> Lauroyl-KDO2-lipid IV(A) + Acyl-carrier protein (R05146, EC 2.3.1.241). Catalysed by Kdo2-lipid IVA lauroyltransferase/acyltransferase: ABXT40_02200.
(10) Lauroyl-KDO2-lipid IV(A) => KDO2-lipid A. Reaction R05075.

[Further reactions]
  Octadecanoyl-[acyl-carrier protein] + H. pylori KDO2-lipid IVA <=> Stearoyl-KDO2-lipid IVA + Acyl-carrier protein (R12193, EC 2.3.1.-). Catalysed by Kdo2-lipid IVA lauroyltransferase/acyltransferase: ABXT40_02200.
